Organism: Gemmatirosa kalamazoonensis KBS708, genome GCF_000522985.1 (Other_Bacteria); 11 of 14 orthologous groups of one pathway present.

- GlnS, Glutamyl-tRNA synthetase (COG0008; EC 6.1.1.17): J421_RS09815 (WP_025411009.1, 571 aa), J421_RS14965 (WP_025411993.1, 493 aa)
  tRNA(Glu) + L-glutamate + ATP = L-glutamyl-tRNA(Glu) + AMP + diphosphate
- HemA, Glutamyl-tRNA reductase (COG0373; EC 1.2.1.70): J421_RS21560 (WP_025413252.1, 437 aa)
  (S)-4-amino-5-oxopentanoate + tRNA(Glu) + NADP(+) = L-glutamyl-tRNA(Glu) + NADPH + H(+)
- HemL, Glutamate-1-semialdehyde aminotransferase (COG0001; EC 5.4.3.8): J421_RS18310 (WP_025412628.1, 402 aa), J421_RS21530 (WP_025413246.1, 433 aa)
  (S)-4-amino-5-oxopentanoate = 5-aminolevulinate
- HemB, Delta-aminolevulinic acid dehydratase (porphobilinogen synthase) (COG0113; EC 4.2.1.24): J421_RS21535 (WP_104022923.1, 341 aa)
  2 5-aminolevulinate = porphobilinogen + 2 H2O + H(+)
- HemC, Porphobilinogen deaminase (COG0181; EC 2.5.1.61): J421_RS21545 (WP_025413249.1, 318 aa)
  4 porphobilinogen + H2O = hydroxymethylbilane + 4 NH4(+)
- HemD, Uroporphyrinogen-III synthase (COG1587; EC 4.2.1.75): J421_RS21540 (WP_025413248.1, 264 aa)
  hydroxymethylbilane = uroporphyrinogen III + H2O
- HemE, Uroporphyrinogen-III decarboxylase (COG0407; EC 4.1.1.37): J421_RS21555 (WP_025413251.1, 370 aa), J421_RS27275 (WP_025414287.1, 356 aa)
  uroporphyrinogen III + 4 H(+) = coproporphyrinogen III + 4 CO2
- HemN, Coproporphyrinogen III oxidase, SAM-dependent (COG0635; EC 1.3.98.3): J421_RS17470 (WP_025412466.1, 382 aa)
  coproporphyrinogen III + 2 S-adenosyl-L-methionine = protoporphyrinogen IX + 2 5'-deoxyadenosine + 2 L-methionine + 2 CO2
- HemY, Protoporphyrinogen IX oxidase (COG1232; EC 1.3.3.4): J421_RS04390 (WP_025409956.1, 509 aa), J421_RS14820 (WP_158508802.1, 448 aa), J421_RS21435 (WP_025413227.1, 458 aa), J421_RS21565 (WP_158508870.1, 481 aa), J421_RS26300 (WP_025414105.1, 625 aa), J421_RS27840 (WP_025414397.1, 514 aa), J421_RS29790 (WP_025414784.1, 619 aa)
  protoporphyrinogen IX + 3 O2 = protoporphyrin IX + 3 H2O2
- HemH, Protoheme ferro-lyase (ferrochelatase) (COG0276; EC 4.99.1.1): J421_RS21550 (WP_025413250.1, 342 aa)
- CysG2, Siroheme synthase (precorrin-2 oxidase/ferrochelatase domain) (COG1648; EC 1.3.1.76): J421_RS05505 (WP_025410166.1, 503 aa)
  precorrin-2 + NAD(+) = sirohydrochlorin + NADH + 2 H(+)
Not found in this genome: HemF (COG0408), FldA (COG0716), HemJ (COG1981)

Pathway or system: Heme biosynthesis.
